Threonine biosynthesis in Oerskovia KBS0722

Genome GCF_005937995.2 (Actinomycetota); 3 of 3 orthologous groups present.

- ThrB, Homoserine kinase (COG0083; EC 2.7.1.39): FFI11_RS17695 (WP_138823516.1, 325 aa)
  L-homoserine + ATP = O-phospho-L-homoserine + ADP + H(+)
- SrkA, Homoserine kinase (COG2334; EC 2.7.1.39): FFI11_RS01445 (WP_138822511.1, 263 aa), FFI11_RS03515 (WP_138827029.1, 346 aa)
  L-homoserine + ATP = O-phospho-L-homoserine + ADP + H(+)
- ThrC, Threonine synthase (COG0498; EC 4.2.3.1): FFI11_RS17700 (WP_138823514.1, 367 aa)
  O-phospho-L-homoserine + H2O = L-threonine + phosphate
